One CAZy family.
Mechanism: Inverting e
Clan: GH-S
3D Structure Status: ( α / α ) 6 barrel

Activities (name, then the residues and bonds around the reacting bond, then the reactant):
EC 3.2.1.71: glucan endo-b-1,2-glucosidase bDGlcp 1,2 bDGlcp 1,2 bDGlcp 1,2 bDGlcp H2O
EC 3.2.1.214: glucan exo-b-1,2-glucobiosidase [bDGlcp 1,2 bDGlcp 1,2 bDGlcp 1,2 bDGlcp H2O
Characterized enzymes:
endo-β-1,2-glucanase (CpSGL; Cpin_6279), EC 3.2.1.71 - Chitinophaga pinensis DSM 2588; GenBank WP_044220121.1; UniProt A0A979GA22, C7PIC2; PDB 5GZH, 5GZK
β-1,2-glucanase (CaSGL; Chy400_4174; CHY400_RS20290), EC 3.2.1.71 - Chloroflexus aurantiacus Y-400-fl; GenBank WP_012259695.1; UniProt A9WCT0
β-1,2-glucooligosaccharide sophorohydrolase (BDI_3064), EC 3.2.1.214 - Parabacteroides distasonis ATCC 8503; GenBank ABR44770.1; UniProt A6LGF6; PDB 5Z06
XCC2207 (XcSGL), EC 3.2.1.71 - Xanthomonas campestris pv. campestris str. ATCC 33913; GenBank AAM41487.1; UniProt Q8P8N3; PDB 8XUL

The entry described above is Glycoside Hydrolase family GH144.